MapMan bin: Cell cycle organisation > organelle division > mitochondrion and peroxisome division
Species: Helianthus annuus
Database: MapMan bin assignment (PLAZA 5.0)
Identifier: 13.6.2
Parent bin: Cell cycle organisation > organelle division
Child terms with annotated genes: Cell cycle organisation > organelle division > mitochondrion and peroxisome division > dynamin-like protein (DRP3) (5); Cell cycle organisation > organelle division > mitochondrion and peroxisome division > DRP3-recruiting factor (FIS1) (5); Cell cycle organisation > organelle division > mitochondrion and peroxisome division > division factor (PMD) (1); Cell cycle organisation > organelle division > mitochondrion and peroxisome division > mitochondrial fission factor (NETWORK/ELM1) (3); Cell cycle organisation > organelle division > mitochondrion and peroxisome division > peroxisomal fission factor (PEX11) (9); Cell cycle organisation > organelle division > mitochondrion and peroxisome division > PEX11-repression factor (FHA3) (3)

Cell cycle organisation > organelle division > mitochondrion and peroxisome division > dynamin-like protein (DRP3) (5):
- HanXRQChr03g0073971
- HanXRQChr04g0111581
- HanXRQChr07g0188811
- HanXRQChr09g0246311
- HanXRQChr16g0514511

Cell cycle organisation > organelle division > mitochondrion and peroxisome division > DRP3-recruiting factor (FIS1) (5):
- HanXRQChr04g0124771
- HanXRQChr06g0176551
- HanXRQChr08g0224161
- HanXRQChr09g0242031
- HanXRQChr12g0380301

Cell cycle organisation > organelle division > mitochondrion and peroxisome division > division factor (PMD) (1):
HanXRQChr08g0227971

Cell cycle organisation > organelle division > mitochondrion and peroxisome division > mitochondrial fission factor (NETWORK/ELM1) (3):
- HanXRQChr14g0438011
- HanXRQChr15g0491621
- HanXRQChr16g0516951

Cell cycle organisation > organelle division > mitochondrion and peroxisome division > peroxisomal fission factor (PEX11) (9):
HanXRQChr04g0121831, HanXRQChr06g0169571, HanXRQChr07g0205741, HanXRQChr09g0243971, HanXRQChr09g0268521, HanXRQChr14g0461331, HanXRQChr16g0508571, HanXRQChr17g0557411, HanXRQChr17g0568331

Cell cycle organisation > organelle division > mitochondrion and peroxisome division > PEX11-repression factor (FHA3) (3):
- HanXRQChr05g0145861
- HanXRQChr09g0257341
- HanXRQChr11g0331421
